Transport in Zymoseptoria brevis
Subsystem of Zymoseptoria_brevis_gca_000966595.ASM96659v1-M-810.5470989025257 (icakin/zt-temperature-prothioconazole), a genome-scale metabolic model of Zymoseptoria brevis. It holds 210 reactions and 5 genes.
The model file names no subsystems; reactions are grouped by the subsystem or pathway that their identifiers have in BiGG, VMH, KEGG or MetaCyc, so a group may be only a fragment of its pathway.

1. sn-glycerol 3-phosphate:ubiquinone oxidoreductase (1.1.5.3)
   sn-glycerol 3-phosphate(2-) [cytosol] + ubiquinone-6 [mitochondrion] => glycerone phosphate [cytosol] + ubiquinol-6 [mitochondrion]
   Genes: KJX93042
   KEGG R08657

2. glycerone phosphate(2-) transport
   glycerone phosphate [cytosol] <=> glycerone phosphate [peroxisome]

3. NADH:ubiquinone oxidoreductase (1.6.5.2|1.6.5.9|1.6.5.11 )
   ubiquinone-6 [mitochondrion] + NADH(2-) [cytosol] + H+ [cytosol] => NAD(1-) [cytosol] + ubiquinol-6 [mitochondrion]
   Genes: KJX98739
   KEGG R07358

4. deoxyhypusine synthase, cytosolic/mitochondrial, EC 2.5.1.46
   spermidine(3+) [cytosol] + water [cytosol] + ubiquinone-6 [mitochondrion] => 4-ammoniobutanal [cytosol] + trimethylenediaminium(2+) [cytosol] + ubiquinol-6 [mitochondrion]
   Genes: KJY00622

5. 4-ammoniobutanal transport
   4-ammoniobutanal [cytosol] <=> 4-ammoniobutanal [mitochondrion]

6. ATP maintenance (3.6.1.5|3.6.3.6), EC 3.6.3.17
   ATP(4-) [cytosol] + water [cytosol] => ADP(3-) [cytosol] + H+ [extracellular] + hydrogenphosphate [cytosol]
   Genes: KJX94642

7. artificial
   0.026 cardiolipin 1 g (monounsaturated) [mitochondrion] + 0.0145 phosphatidate 1 g (monounsaturated) [cytosol] + 0.3946 Phosphocholine 1 g (monounsaturated) [cytosol] + 0.3372 phosphatidylethanolamine 1 g (monounsaturated) [cytosol] + 0.0425 phosphoserine 1 g (monounsaturated) [cytosol] + 0.1853 1-phosphatidyl-1D-myo-inositol 1 gram (monounsaturated) [cytosol] => phospholipid 1 g [cytosol]

8. ash 1 g export
   ash 1 g [extracellular] => ash 1 g [cytosol]

9. butanoate transport
   butyrate [cytosol] <=> butyrate [peroxisome]

10. hexanoate transport
   hexanoate [cytosol] <=> hexanoate [peroxisome]

11. (3Z)-octenoate transport
   (3Z)-octenoate [cytosol] <=> (3Z)-octenoate [mitochondrion]

12. (3Z)-octenoate transport
   (3Z)-octenoate [cytosol] <=> (3Z)-octenoate [peroxisome]

13. L-carnitine/O-acetyl-L-carnitine transport
   O-acetyl-L-carnitine [peroxisome] + L-carnitine [cytosol] <=> O-acetyl-L-carnitine [cytosol] + L-carnitine [peroxisome]

14. hydrogencarbonate transport
   hydrogencarbonate [nucleus] <=> hydrogencarbonate [cytosol]

15. (R)-lactate transport
   (R)-lactate [cytosol] <=> (R)-lactate [peroxisome]

16. decanoate transport
   decanoate [cytosol] <=> decanoate [peroxisome]

17. dodecanoate transport
   dodecanoate [cytosol] <=> dodecanoate [peroxisome]

18. (9Z.12Z.15Z)-alpha-linolenoyl-CoA export
   (9Z,12Z,15Z)-alpha-linolenate [cytosol] <=> (9Z,12Z,15Z)-alpha-linolenate [extracellular]

19. hexacosanoyl-CoA transport
   hexacosanoyl-CoA [cytosol] <=> hexacosanoyl-CoA [endoplasmic reticulum]

20. stearoyl-CoA(4-) transport
   stearoyl-CoA(4-) [cytosol] <=> stearoyl-CoA(4-) [endoplasmic reticulum]

21. malonyl-CoA transport
   malonyl-CoA(5-) [cytosol] <=> malonyl-CoA(5-) [endoplasmic reticulum]

22. S-adenosyl-4-methylthio-2-oxobutanoate export
   S-adenosyl-4-methylthio-2-oxobutanoate [cytosol] <=> S-adenosyl-4-methylthio-2-oxobutanoate [extracellular]

23. 9xi-episterol transport
   9xi-episterol [lipid particle] <=> 9xi-episterol [cytosol]

24. 9xi-episteroll transport
   9xi-episterol [cytosol] <=> 9xi-episterol [endoplasmic reticulum]

25. ergosterol transport
   ergosterol [lipid particle] <=> ergosterol [cytosol]

26. ergosterol transport
   ergosterol [cytosol] <=> ergosterol [endoplasmic reticulum]

27. Lanosterol transport
   lanosterol [lipid particle] <=> lanosterol [cytosol]

28. lanosterol transport
   lanosterol [cytosol] <=> lanosterol [endoplasmic reticulum]

29. fecosterol transport
   fecosterol [lipid particle] <=> fecosterol [cytosol]

30. fecosterol transport
   fecosterol [cytosol] <=> fecosterol [endoplasmic reticulum]

31. zymosterol ester transport
   zymosterol ester [lipid particle] <=> zymosterol ester [cytosol]

32. zymosterol ester transport
   zymosterol ester [cytosol] <=> zymosterol ester [endoplasmic reticulum]

33. ergosterol ester transport
   ergosteryl ester [lipid particle] <=> ergosterol ester [cytosol]

34. ergosterol ester transport
   ergosterol ester [cytosol] <=> ergosteryl ester [endoplasmic reticulum]

35. episterol ester transport
   episterol ester [lipid particle] <=> episterol ester [cytosol]

36. episterol ester transport
   episterol ester [cytosol] <=> episterol ester [endoplasmic reticulum]

37. fecosterol ester transport
   fecosterol ester [lipid particle] <=> fecosterol ester [cytosol]

38. fecosterol ester transport
   fecosterol ester [cytosol] <=> fecosterol ester [endoplasmic reticulum]

39. lanosterol ester transport
   lanosteryl ester [lipid particle] <=> lanosterol ester [cytosol]

40. lanosterol ester transport
   lanosterol ester [cytosol] <=> lanosteryl ester [endoplasmic reticulum]

41. siroheme export
   siroheme(8-) [cytosol] <=> siroheme(8-) [extracellular]

42. ferricytochrome c transport
   ferricytochrome c [cytosol] <=> ferricytochrome c [mitochondrion]

43. heme O export
   heme O [cytosol] <=> heme O [extracellular]

44. ferrocytochrome c transport
   ferrocytochrome c [cytosol] <=> ferrocytochrome c [mitochondrion]

45. octanoate transport
   octanoate [cytosol] <=> octanoate [peroxisome]

46. dihydrofolate(2-) transport
   dihydrofolate(2-) [cytosol] <=> dihydrofolate(2-) [mitochondrion]

47. neurosporaxanthin export
   neurosporaxanthin [cytosol] <=> neurosporaxanthin [extracellular]

48. pseudouridine export
   pseudouridine [cytosol] <=> pseudouridine [extracellular]

49. 3-methyl-2-butenal export
   3-methyl-2-butenal [cytosol] <=> 3-methyl-2-butenal [extracellular]

50. guaiacol export
   guaiacol [cytosol] <=> guaiacol [extracellular]

51. glutathione transport
   oxidized glutathione [cytosol] + 2 reduced glutathione [mitochondrion] <=> oxidized glutathione [mitochondrion] + 2 reduced glutathione [cytosol]

52. Reduced glutathione export
   reduced glutathione [extracellular] <=> reduced glutathione [cytosol]

53. Reduced glutathione transport
   reduced glutathione [peroxisome] <=> reduced glutathione [cytosol]

54. fatty acid transport
   fatty acid [lipid particle] <=> fatty acid [cytosol]

55. Fatty acid transport
   fatty acid [cytosol] <=> fatty acid [mitochondrion]

56. acyl-CoA transport
   acyl-CoA [cytosol] <=> acyl-CoA [mitochondrion]

57. acyl-CoA transport
   acyl-CoA [cytosol] <=> acyl-CoA [endoplasmic reticulum]

58. ceramide C (C26) export
   ceramide D (C26) [cytosol] <=> ceramide D (C26) [extracellular]

59. acyl-CoA transport to peroxisome
   hexacosanoyl-CoA [cytosol] + ATP(4-) [cytosol] + 2 water [cytosol] => cerotate [peroxisome] + ADP(3-) [cytosol] + coenzyme A(4-) [peroxisome] + hydrogenphosphate [cytosol] + 2 H+ [cytosol]

60. coenzyme A(4-) transport
   coenzyme A(4-) [cytosol] <=> coenzyme A(4-) [peroxisome]

61. acyl-CoA transport to peroxisome
   (9Z,12Z,15Z)-alpha-linolenoyl-CoA [cytosol] + ATP(4-) [cytosol] + 2 water [cytosol] => (9Z,12Z,15Z)-alpha-linolenate [peroxisome] + ADP(3-) [cytosol] + coenzyme A(4-) [peroxisome] + hydrogenphosphate [cytosol] + H+ [cytosol]

62. acyl-CoA transport to peroxisome
   (9Z)-palmitoleoyl-CoA [cytosol] + ATP(4-) [cytosol] + 2 water [cytosol] => (9Z)-hexadecenoate [peroxisome] + ADP(3-) [cytosol] + coenzyme A(4-) [peroxisome] + hydrogenphosphate [cytosol] + 2 H+ [cytosol]

63. acyl-CoA transport to peroxisome
   ATP(4-) [cytosol] + stearoyl-CoA(4-) [cytosol] + 2 water [cytosol] => stearate [mitochondrion] + ADP(3-) [cytosol] + coenzyme A(4-) [mitochondrion] + hydrogenphosphate [cytosol] + 2 H+ [cytosol]

64. 10-formyltetrahydrofolate(2-) transport
   10-formyltetrahydrofolate(2-) [mitochondrion] <=> 10-formyltetrahydrofolate(2-) [cytosol]

65. meso-butane-2.3-diol export
   meso-butane-2,3-diol [cytosol] <=> meso-butane-2,3-diol [extracellular]

66. 2-dehydropantoate transport
   2-dehydropantoate [cytosol] <=> 2-dehydropantoate [mitochondrion]

67. (2-hydroxyphenyl)acetate export
   (2-hydroxyphenyl)acetate [cytosol] + H+ [cytosol] <=> (2-hydroxyphenyl)acetate [extracellular] + H+ [extracellular]

68. 2-Oxobutanoate export
   2-oxobutanoate [cytosol] <=> 2-oxobutanoate [extracellular]

69. 2-Oxobutanoate transport
   2-oxobutanoate [cytosol] <=> 2-oxobutanoate [mitochondrion]

70. 2-oxoadipate(2-) transport
   2-oxoadipate(2-) [mitochondrion] => 2-oxoadipate(2-) [cytosol]

71. 2-oxoglutarate(2-)/2-oxoadipate(2-) transport
   2-oxoadipate(2-) [mitochondrion] + 2-oxoglutarate [cytosol] <=> 2-oxoadipate(2-) [cytosol] + 2-oxoglutarate [mitochondrion]

72. 2-oxoglutarate(2-)/(S)-malate(2-) transport
   2-oxoglutarate [cytosol] + (S)-malate [mitochondrion] <=> 2-oxoglutarate [mitochondrion] + (S)-malate [cytosol]

73. (S)-malate(2-)/citrate(3-) transport
   citrate(3-) [cytosol] + (S)-malate [mitochondrion] <=> citrate(3-) [mitochondrion] + (S)-malate [cytosol]

74. 2-oxoglutarate(2-) transport
   2-oxoglutarate [cytosol] + citrate(3-) [mitochondrion] => 2-oxoglutarate [mitochondrion] + citrate(3-) [cytosol]

75. citrate/isocitric acid transport
   citrate(3-) [cytosol] + isocitric acid [mitochondrion] <=> citrate(3-) [mitochondrion] + isocitric acid [cytosol]

76. isocitric acid transport
   isocitric acid [cytosol] <=> isocitric acid [peroxisome]

77. (S)-malate(2-) transport
   (S)-malate [cytosol] + succinate(2-) [mitochondrion] <=> (S)-malate [mitochondrion] + succinate(2-) [cytosol]

78. succinate(2-) transport (1.3.99.1)
   fumarate(2-) [mitochondrion] + succinate(2-) [cytosol] <=> fumarate(2-) [cytosol] + succinate(2-) [mitochondrion]

79. (S)-malate(2-) transport
   (S)-malate [cytosol] + hydrogenphosphate [mitochondrion] => (S)-malate [mitochondrion] + hydrogenphosphate [cytosol]

80. 3-Methyl-2-oxobutanoate transport
   3-methyl-2-oxobutanoate [mitochondrion] => 3-methyl-2-oxobutanoate [cytosol]

81. (S)-3-methyl-2-oxopentanoate transport
   (S)-3-methyl-2-oxopentanoate [cytosol] <=> (S)-3-methyl-2-oxopentanoate [mitochondrion]

82. 3-(methylthio)propionate export
   H+ [cytosol] + 3-(methylthio)propionate [cytosol] <=> H+ [extracellular] + 3-(methylthio)propionate [extracellular]

83. 4-aminobutanoate transport
   4-aminobutanoate [cytosol] <=> 4-aminobutanoate [mitochondrion]

84. 4-Hydroxybenzoate transport
   4-hydroxybenzoate [cytosol] <=> 4-hydroxybenzoate [mitochondrion]

85. 4-Methyl-2-oxopentanoate transport
   4-methyl-2-oxopentanoate [cytosol] <=> 4-methyl-2-oxopentanoate [mitochondrion]

86. 5S.8R-DiHODE export
   5S,8R-DiHODE [cytosol] <=> 5S,8R-DiHODE [extracellular]

87. 5-amino-4-oxopentanoate transport
   5-amino-4-oxopentanoate [cytosol] <=> 5-amino-4-oxopentanoate [mitochondrion]

88. Acetaldehyde transport
   acetaldehyde [mitochondrion] <=> acetaldehyde [cytosol]

89. N-Acetyl-D-glucosamine export
   N-acetyl-D-glucosamine [extracellular] <=> N-acetyl-D-glucosamine [cytosol]

90. holo-[acp] transport
   holo-[acp] [mitochondrion] <=> holo-[acp] [cytosol]

91. D-Galactosyl-(1->3)-1D-myo-inositol export
   alpha-D-galactosyl-(1->3)-1D-myo-inositol [cytosol] <=> alpha-D-galactosyl-(1->3)-1D-myo-inositol [extracellular]

92. S-adenosyl-L-homocysteine zwitterion transport
   S-adenosyl-L-homocysteine zwitterion [cytosol] <=> S-adenosyl-L-homocysteine zwitterion [mitochondrion]

93. 2-oxoglutarate(2-) transport
   2-oxoglutarate [cytosol] <=> 2-oxoglutarate [peroxisome]

94. S-adenosyl-L-methionine zwitterion transport
   S-adenosyl-L-methionine zwitterion [cytosol] <=> S-adenosyl-L-methionine zwitterion [mitochondrion]

95. L-glutamate(1-) transport
   L-aspartate [mitochondrion] + L-glutamate [cytosol] <=> L-aspartate [cytosol] + L-glutamate [mitochondrion]

96. L-glutamate(1-) transport
   L-glutamate [cytosol] <=> L-glutamate [mitochondrion]

97. transport
   AMP(2-) [peroxisome] + ATP(4-) [cytosol] <=> AMP(2-) [cytosol] + ATP(4-) [peroxisome]

98. Galactosylglycerol export
   3-beta-D-galactosyl-sn-glycerol [cytosol] <=> 3-beta-D-galactosyl-sn-glycerol [extracellular]

99. (R.R)-butane-2.3-diol export
   (R,R)-butane-2,3-diol [cytosol] <=> (R,R)-butane-2,3-diol [extracellular]

100. butyrate export
   butyrate [cytosol] + H+ [cytosol] <=> butyrate [extracellular] + H+ [extracellular]

101. carbon dioxide export
   carbon dioxide [extracellular] <=> carbon dioxide [cytosol]

102. carbon dioxide transport
   carbon dioxide [cytosol] <=> carbon dioxide [mitochondrion]

103. carbon dioxide transport
   carbon dioxide [nucleus] <=> carbon dioxide [cytosol]

104. carbon dioxide transport
   carbon dioxide [cytosol] <=> carbon dioxide [endoplasmic reticulum]

105. carbon dioxide transport
   carbon dioxide [cytosol] <=> carbon dioxide [peroxisome]

106. coenzyme A(4-) transport
   coenzyme A(4-) [cytosol] <=> coenzyme A(4-) [endoplasmic reticulum]

107. CMP(2-) transport
   CMP(2-) [mitochondrion] + CTP(4-) [cytosol] + 2 H+ [cytosol] => CMP(2-) [cytosol] + CTP(4-) [mitochondrion] + 2 H+ [mitochondrion]

108. (R)-lactate transport
   H+ [cytosol] + (R)-lactate [cytosol] <=> H+ [mitochondrion] + (R)-lactate [mitochondrion]

109. Epimelibiose export
   epimelibiose [cytosol] <=> epimelibiose [extracellular]

110. ethylene glycol export
   ethylene glycol [extracellular] <=> ethylene glycol [cytosol]

111. Ethanol export
   ethanol [cytosol] <=> ethanol [extracellular]

112. hexanoyl-[acp] transport
   hexanoyl-[acp] [mitochondrion] => hexanoyl-[acp] [cytosol]

113. iron(2+) export
   iron(2+) [extracellular] + 2 H+ [extracellular] <=> iron(2+) [cytosol] + 2 H+ [cytosol]

114. iron(2+) transport
   iron(2+) [cytosol] <=> iron(2+) [mitochondrion]

115. Formate transport
   formate [mitochondrion] <=> formate [cytosol]

116. 2-trans.6-trans-farnesyl diphosphate(3-) transport
   2-trans,6-trans-farnesyl diphosphate(3-) [cytosol] <=> 2-trans,6-trans-farnesyl diphosphate(3-) [mitochondrion]

117. 2-trans.6-trans-farnesyl diphosphate(3-) transport
   2-trans,6-trans-farnesyl diphosphate(3-) [cytosol] <=> 2-trans,6-trans-farnesyl diphosphate(3-) [endoplasmic reticulum]

118. D-Fructose export
   D-fructose [extracellular] <=> D-fructose [cytosol]

119. D-Fructose export
   D-fructose [extracellular] + H+ [extracellular] <=> D-fructose [cytosol] + H+ [cytosol]

120. D-glucose export
   alpha-D-glucose [extracellular] <=> alpha-D-glucose [cytosol]

121. D-glucopyranuronate export
   D-glucopyranuronate [extracellular] <=> D-glucopyranuronate [cytosol]

122. Glyoxylate transport
   glyoxylate [cytosol] <=> glyoxylate [mitochondrion]

123. Glyoxylate transport
   glyoxylate [cytosol] <=> glyoxylate [peroxisome]

124. Glycine betaine export
   glycine betaine [extracellular] + H+ [extracellular] <=> glycine betaine [cytosol] + H+ [cytosol]

125. Glycerol transport
   glycerol [cytosol] => glycerol [mitochondrion]

126. glycine zwitterion transport
   glycine zwitterion [cytosol] <=> glycine zwitterion [mitochondrion]

127. water export
   water [extracellular] <=> water [cytosol]

128. water transport
   water [lipid particle] <=> water [cytosol]

129. water transport
   water [cytosol] <=> water [mitochondrion]

130. water transport
   water [nucleus] <=> water [cytosol]

131. water transport
   water [cytosol] <=> water [endoplasmic reticulum]

132. water transport
   water [peroxisome] <=> water [cytosol]

133. Homogentisate export
   homogentisate [cytosol] <=> homogentisate [extracellular]

134. S-(hydroxymethyl)glutathione(1-) transport
   S-(hydroxymethyl)glutathione(1-) [peroxisome] <=> S-(hydroxymethyl)glutathione(1-) [cytosol]

135. (4-Hydroxyphenyl)acetate export
   (4-hydroxyphenyl)acetate [cytosol] + H+ [cytosol] <=> (4-hydroxyphenyl)acetate [extracellular] + H+ [extracellular]

136. L-isoleucine zwitterion transport
   L-isoleucine zwitterion [mitochondrion] <=> L-isoleucine zwitterion [cytosol]

137. 3-(indol-3-yl)pyruvate export
   3-(indol-3-yl)pyruvate [extracellular] <=> 3-(indol-3-yl)pyruvate [cytosol]

138. Inosine export
   H+ [extracellular] + inosine [extracellular] <=> H+ [cytosol] + inosine [cytosol]

139. isopentenyl diphosphate(3-) transport
   isopentenyl diphosphate [cytosol] <=> isopentenyl diphosphate [mitochondrion]

140. L-leucine zwitterion transport
   L-leucine zwitterion [cytosol] <=> L-leucine zwitterion [mitochondrion]

141. D-Mannose export
   D-mannose [extracellular] <=> D-mannose [cytosol]

142. D-Mannose export
   H+ [extracellular] + D-mannose [extracellular] <=> H+ [cytosol] + D-mannose [cytosol]

143. Melibiitol export
   melibiitol [cytosol] <=> melibiitol [extracellular]

144. Methanol transport
   methanol [cytosol] => methanol [peroxisome]

145. Ammonium export
   ammonium [extracellular] <=> ammonium [cytosol]

146. nitrate export
   nitrate [extracellular] <=> nitrate [cytosol]

147. dioxygen export
   dioxygen [extracellular] <=> dioxygen [cytosol]

148. dioxygen transport
   dioxygen [cytosol] <=> dioxygen [mitochondrion]

149. dioxygen transport
   dioxygen [cytosol] <=> dioxygen [endoplasmic reticulum]

150. methylsterol monooxygenase (1.14.18.9)
   4alpha-hydroxymethyl-5alpha-cholesta-8,24-dien-3beta-ol [endoplasmic reticulum] + 2 ferrocytochrome b5 [cytosol] + 2 H+ [endoplasmic reticulum] + dioxygen [endoplasmic reticulum] => 4alpha-formyl-5alpha-cholesta-8,24-dien-3beta-ol [endoplasmic reticulum] + 2 ferricytochrome b5 [cytosol] + 2 water [endoplasmic reticulum]
   Genes: KJY00865

151. methylsterol monooxygenase (1.14.18.9)
   4alpha-formyl-5alpha-cholesta-8,24-dien-3beta-ol [endoplasmic reticulum] + 2 ferrocytochrome b5 [cytosol] + H+ [endoplasmic reticulum] + dioxygen [endoplasmic reticulum] => 2 ferricytochrome b5 [cytosol] + water [endoplasmic reticulum] + 4alpha-carboxy-5alpha-cholesta-8,24-dien-3beta-ol [endoplasmic reticulum]
   Genes: KJY00865

152. methylsterol monooxygenase (1.14.18.9)
   4alpha-methylzymosterol [endoplasmic reticulum] + 2 ferrocytochrome b5 [cytosol] + 2 H+ [endoplasmic reticulum] + dioxygen [endoplasmic reticulum] => 4alpha-hydroxymethyl-5alpha-cholesta-8,24-dien-3beta-ol [endoplasmic reticulum] + 2 ferricytochrome b5 [cytosol] + water [endoplasmic reticulum]
   Genes: KJY00865

153. methylsterol monooxygenase (1.14.18.9)
   4alpha-formyl-4beta-methyl-5alpha-cholesta-8,24-dien-3beta-ol [endoplasmic reticulum] + 2 ferrocytochrome b5 [cytosol] + H+ [endoplasmic reticulum] + dioxygen [endoplasmic reticulum] => 4beta-methylzymosterol-4alpha-carboxylate [endoplasmic reticulum] + 2 ferricytochrome b5 [cytosol] + water [endoplasmic reticulum]
   Genes: KJY00865

154. methylsterol monooxygenase (1.14.18.9)
   4alpha-hydroxymethyl-4beta-methyl-5alpha-cholesta-8,24-dien-3beta-ol [endoplasmic reticulum] + 2 ferrocytochrome b5 [cytosol] + 2 H+ [endoplasmic reticulum] + dioxygen [endoplasmic reticulum] => 4alpha-formyl-4beta-methyl-5alpha-cholesta-8,24-dien-3beta-ol [endoplasmic reticulum] + 2 ferricytochrome b5 [cytosol] + 2 water [endoplasmic reticulum]
   Genes: KJY00865

155. dioxygen transport
   dioxygen [cytosol] <=> dioxygen [peroxisome]

156. oxaloacetate(2-) transport
   H+ [cytosol] + oxaloacetate(2-) [cytosol] <=> H+ [mitochondrion] + oxaloacetate(2-) [mitochondrion]

157. L-ornithinium(1+) transport
   H+ [cytosol] + L-ornithinium(1+) [mitochondrion] <=> H+ [mitochondrion] + L-ornithinium(1+) [cytosol]

158. D-pantetheine 4'-phosphate(2-) transport
   D-pantetheine 4'-phosphate(2-) [cytosol] <=> D-pantetheine 4'-phosphate(2-) [mitochondrion]

159. adenosine 3'.5'-bismonophosphate(4-) transport
   adenosine 3',5'-bismonophosphate(4-) [cytosol] <=> adenosine 3',5'-bismonophosphate(4-) [mitochondrion]

160. phosphatidate(2-) transport
   phosphatidate [cytosol] <=> phosphatidate [mitochondrion]

161. acyl-CoA transport to peroxisome
   (9Z,12Z)-linoleoyl-CoA [cytosol] + ATP(4-) [cytosol] + 2 water [cytosol] => (9Z,12Z)-linoleate [peroxisome] + ADP(3-) [cytosol] + coenzyme A(4-) [peroxisome] + hydrogenphosphate [cytosol] + 2 H+ [cytosol]

162. tetrahydropteroyltri-L-glutamate(4-) transport
   tetrahydropteroyltri-L-glutamate(4-) [cytosol] <=> tetrahydropteroyltri-L-glutamate(4-) [extracellular]

163. hydrogenphosphate export
   H+ [extracellular] + hydrogenphosphate [extracellular] <=> H+ [cytosol] + hydrogenphosphate [cytosol]

164. hydrogenphosphate transport
   H+ [cytosol] + hydrogenphosphate [cytosol] <=> H+ [mitochondrion] + hydrogenphosphate [mitochondrion]

165. hydrogenphosphate transport
   H+ [cytosol] + hydrogenphosphate [cytosol] <=> H+ [endoplasmic reticulum] + hydrogenphosphate [endoplasmic reticulum]

166. propionate export
   H+ [extracellular] + propionate [cytosol] <=> H+ [cytosol] + propionate [extracellular]

167. propionate export
   propionate [cytosol] <=> propionate [extracellular]

168. propionate transport
   H+ [cytosol] + propionate [cytosol] <=> H+ [mitochondrion] + propionate [mitochondrion]

169. propionate transport
   propionate [cytosol] <=> propionate [mitochondrion]

170. protoporphyrinogen(2-) transport
   protoporphyrinogen(2-) [cytosol] <=> protoporphyrinogen(2-) [mitochondrion]

171. Pyruvate transport
   H+ [cytosol] + pyruvate [cytosol] <=> H+ [mitochondrion] + pyruvate [mitochondrion]

172. Pyruvate transport
   H+ [cytosol] + pyruvate [cytosol] <=> H+ [peroxisome] + pyruvate [peroxisome]

173. (-)-quinate export
   (-)-quinate [extracellular] <=> (-)-quinate [cytosol]

174. D-ribitol export
   D-ribitol [extracellular] <=> D-ribitol [cytosol]

175. D-ribitol export
   H+ [extracellular] + D-ribitol [extracellular] <=> H+ [cytosol] + D-ribitol [cytosol]

176. NADP(3-) transport
   NADP(3-) [cytosol] <=> NADP(3-) [endoplasmic reticulum]

177. NADPH(4-) transport
   NADPH(4-) [cytosol] <=> NADPH(4-) [endoplasmic reticulum]

178. D-sorbitol export
   D-sorbitol [extracellular] <=> D-sorbitol [cytosol]

179. D-sorbitol export
   H+ [extracellular] + D-sorbitol [extracellular] <=> H+ [cytosol] + D-sorbitol [cytosol]

180. L-serine zwitterion transport
   L-serine zwitterion [cytosol] <=> L-serine zwitterion [mitochondrion]

181. Sulfate export
   sulfate [extracellular] <=> sulfate [cytosol]

182. L-sorbopyranose export
   L-sorbopyranose [extracellular] <=> L-sorbopyranose [cytosol]

183. L-sorbopyranose export
   H+ [extracellular] + L-sorbopyranose [extracellular] <=> H+ [cytosol] + L-sorbopyranose [cytosol]

184. succinicate semialdehyde(1-) transport
   succinicate semialdehyde(1-) [cytosol] <=> succinicate semialdehyde(1-) [mitochondrion]

185. hydrogen export
   H+ [cytosol] <=> H+ [extracellular]

186. hydrogen transport
   H+ [nucleus] <=> H+ [cytosol]

187. hydrogen transport
   H+ [cytosol] <=> H+ [endoplasmic reticulum]

188. hydrogen transport
   H+ [cytosol] <=> H+ [peroxisome]

189. (6S)-5.6.7.8-tetrahydrofolate(2-) transport
   (6S)-5,6,7,8-tetrahydrofolate [cytosol] <=> (6S)-5,6,7,8-tetrahydrofolate [mitochondrion]

190. L-threonine zwitterion transport
   L-threonine zwitterion [cytosol] => L-threonine zwitterion [mitochondrion]

191. alpha.alpha-trehalose export
   H+ [extracellular] + alpha,alpha-trehalose [extracellular] <=> H+ [cytosol] + alpha,alpha-trehalose [cytosol]

192. alpha.alpha-trehalose export
   alpha,alpha-trehalose [extracellular] <=> alpha,alpha-trehalose [cytosol]

193. urate export
   Urate C5H4N4O3 [cytosol] <=> Urate C5H4N4O3 [extracellular]

194. L-valine zwitterion transport
   L-valine zwitterion [cytosol] <=> L-valine zwitterion [mitochondrion]

195. vinylbenzene export
   vinylbenzene [cytosol] <=> vinylbenzene [extracellular]

196. zymosterol transport
   zymosterol [lipid particle] <=> zymosterol [cytosol]

197. zymosterol transport
   zymosterol [endoplasmic reticulum] <=> zymosterol [cytosol]

198. O-phosphonato-L-serine export
   O-phosphonato-L-serine [cytosol] => O-phosphonato-L-serine [extracellular]

199. 2-dehydro-D-gluconate export
   2-dehydro-D-gluconate [cytosol] => 2-dehydro-D-gluconate [extracellular]

200. diphosphate(3-) transport
   diphosphate(3-) [peroxisome] <=> diphosphate(3-) [cytosol]

201. diphosphate(3-) export
   diphosphate(3-) [cytosol] => diphosphate(3-) [extracellular]

202. ergosta-5.7.22.24(28)-tetraen-3beta-ol transport
   ergosta-5,7,22,24(28)-tetraen-3beta-ol [cytosol] => ergosta-5,7,22,24(28)-tetraen-3beta-ol [endoplasmic reticulum]

203. hexadecanal export
   hexadecanal [cytosol] => hexadecanal [extracellular]

204. 14-demethyllanosterol transport
   14-demethyllanosterol [endoplasmic reticulum] <=> 14-demethyllanosterol [cytosol]

205. N-acetyl-L-glutamate(2-) transport
   N-acetyl-L-glutamate(2-) [mitochondrion] => N-acetyl-L-glutamate(2-) [cytosol]

206. N-acetyl-L-glutamate(2-) export
   N-acetyl-L-glutamate(2-) [cytosol] => N-acetyl-L-glutamate(2-) [extracellular]

207. cholesterol ester transport
   cholesterol ester [lipid particle] <=> cholesterol ester [cytosol]

208. cholesterol transport
   cholesterol [lipid particle] <=> cholesterol [cytosol]

209. D-Mannitol export
   H+ [extracellular] + D-mannitol [extracellular] <=> H+ [cytosol] + D-mannitol [cytosol]

210. D-Mannitol export
   D-mannitol [cytosol] <=> D-mannitol [extracellular]